A KEGG organism pathway
Organism: Paraconexibacter sp. AEG42_29 (Prokaryotes > Bacteria > Actinomycetota > Paraconexibacter)
Projected from a reference pathway through KEGG orthologs, so not all of it need apply to this organism.
Only part of this genome's gene assignments is listed here.

Reactions:
* sn-Glycerol 3-phosphate <=> Glycerone phosphate. sn-Glycerol 3-phosphate + FAD <=> Glycerone phosphate + FADH2 (R00848, EC 1.1.5.3). Catalysed by glycerol-3-phosphate dehydrogenase: glpD2 (DSM112329_02137), glpD1 (DSM112329_03936).
* sn-Glycerol 3-phosphate => 1-Acyl-sn-glycerol 3-phosphate. sn-Glycerol 3-phosphate + Acyl-CoA <=> 1-Acyl-sn-glycerol 3-phosphate + CoA (R00851, EC 2.3.1.15). Catalysed by glycerol-3-phosphate O-acyltransferase: plsB1 (DSM112329_00909), plsB_1 (DSM112329_04518), plsB_2 (DSM112329_05102).
* CDP-diacylglycerol => Phosphatidylglycerophosphate. CDP-diacylglycerol + sn-Glycerol 3-phosphate <=> CMP + Phosphatidylglycerophosphate (R01801, EC 2.7.8.5). Catalysed by CDP-diacylglycerol---glycerol-3-phosphate 3-phosphatidyltransferase: pgsA (DSM112329_01070).
* Phosphatidylglycerol => Cardiolipin. 2 Phosphatidylglycerol <=> Cardiolipin + Glycerol (R07390, EC 2.7.8.-). Catalysed by cardiolipin synthase A/B: ywiE (DSM112329_05248).

This pathway is Glycerophospholipid metabolism - Paraconexibacter sp. AEG42_29.
KEGG pathway parq00564
Class: Metabolism > Lipid metabolism
